Pathway: TNF signaling pathway - Puma concolor (puma)
KEGG pathway pcoo04668
Organism: Puma concolor (puma) (Eukaryotes > Animals > Mammals > Carnivora)
Genes are placed on KEGG's reference pathway by orthology. The organism may not use every step.
Class: Environmental Information Processing > Signal transduction

Tumor necrosis factor (TNF), as a critical cytokine, can induce a wide range of intracellular signal pathways including apoptosis and cell survival as well as inflammation and immunity. Activated TNF is assembled to a homotrimer and binds to its receptors (TNFR1, TNFR2) resulting in the trimerization of TNFR1 or TNFR2. TNFR1 is expressed by nearly all cells and is the major receptor for TNF (also called TNF-alpha). In contrast, TNFR2 is expressed in limited cells such as CD4 and CD8 T lymphocytes, endothelial cells, microglia, oligodendrocytes, neuron subtypes, cardiac myocytes, thymocytes and human mesenchymal stem cells. It is the receptor for both TNF and LTA (also called TNF-beta). Upon binding of the ligand, TNFR mediates the association of some adaptor proteins such as TRADD or TRAF2, which in turn initiate recruitment of signal transducers. TNFR1 signaling induces activation of many genes, primarily controlled by two distinct pathways, NF-kappa B pathway and the MAPK cascade, or apoptosis and necroptosis. TNFR2 signaling activates NF-kappa B pathway including PI3K-dependent NF-kappa B pathway and JNK pathway leading to survival.

Interactions and regulation (reference wiring, genes placed by orthology):
  TNF activates TNFRSF1A.
  TNFRSF1A dissociates from BAG4.
  TRAF2/TRAF5 activates MAP3K7, MAP3K14 and BIRC2/112865900 [BIRC2_3].
  BIRC2/112865900 [BIRC2_3] ubiquitinates RIPK1.
  RIPK1 activates IKBKG.
  MAP3K7 phosphorylates MAP2K4, MAP2K3/MAP2K6 and IKBKB.
  MAP2K3/MAP2K6 phosphorylates MAPK13/MAPK14/MAPK12.
  MAPK13/MAPK14/MAPK12 acts indirectly on RPS6KA5.
  RPS6KA5 activates CREB1 group (CREB1, CREB3L4, CREB3L3, CREB3L1, CREB3L2, CREB3, ATF2, ATF4, CREB5, ATF6B).
  MAP2K4 phosphorylates MAPK8/MAPK10/MAPK9.
  MAPK8/MAPK10/MAPK9 acts indirectly on JUN/FOS.
  MAPK8/MAPK10/MAPK9 activates ITCH/112855235 [ITCH] by phosphorylation.
  ITCH/112855235 [ITCH] inhibits CFLAR.
  CFLAR inhibits CASP8/CASP10.
  CASP8/CASP10 activates CASP7 and CASP3.
  IKBKB phosphorylates NFKBIA.
  NFKBIA dissociates from RELA/NFKB1.
  RELA/NFKB1 induces expression of CFLAR.
  MAP3K14 phosphorylates CHUK.
  MAP3K5 activates MAP2K4.
  MAP3K8 activates MAP2K4.
  MAP3K8 phosphorylates MAP2K1.
  MAP2K1 phosphorylates MAPK3/MAPK1.
  MAPK3/MAPK1 acts indirectly on RPS6KA5.
  RIPK1 binds RIPK3.
  RIPK1 activates FADD by phosphorylation.
  FADD activates CASP8/CASP10.
  PGAM5 activates DNM1L by dephosphorylation.
  TNF/LTA activates TNFRSF1B.
  TNFRSF1B activates TRAF2 and DAB2IP.
  TNFRSF1B indirectly activates IRF1.
  TRAF2 activates PIK3CD group (PIK3CD, PIK3CB, PIK3CA, PIK3R1, PIK3R3), MAP3K14 and BIRC2/112865900 [BIRC2_3].
  MAP3K14 phosphorylates IKBKG/IKBKB/CHUK.
  IKBKG/IKBKB/CHUK phosphorylates NFKBIA.
  PIK3CD group acts indirectly on AKT2/AKT3 (phosphorylation).
  BIRC2/112865900 [BIRC2_3] activates RIPK1.
  RIPK1 activates MAP2K3.
  MAP2K3 phosphorylates MAPK13/MAPK14/MAPK12.
  DAB2IP acts indirectly on MAPK8/MAPK10/MAPK9.
  MAPK8/MAPK10/MAPK9 phosphorylates JUN.
  IRF1 induces expression of IFNB1.

Genes:
  PIK3CD (112848856): phosphatidylinositol 4,5-bisphosphate 3-kinase catalytic subunit delta isoform [K00922; EC 2.7.1.153]
  PIK3CB (112849397): phosphatidylinositol 4,5-bisphosphate 3-kinase catalytic subunit beta isoform [K00922; EC 2.7.1.153]
  PIK3CA (112849524): phosphatidylinositol 4,5-bisphosphate 3-kinase catalytic subunit alpha isoform [K00922; EC 2.7.1.153]
  112866153: stromelysin-1 [K01394; EC 3.4.24.17]
  MMP9 (112869471): LOW QUALITY PROTEIN: matrix metalloproteinase-9 [K01403; EC 3.4.24.35]
  CASP3 (112870035): caspase-3 isoform X1 [K02187; EC 3.4.22.56]
  FADD (112851989): FAS-associated death domain protein [K02373]
  NFKB1 (112858048): nuclear factor NF-kappa-B p105 subunit isoform X1 [K02580]
  PIK3R1 (112861619): phosphatidylinositol 3-kinase regulatory subunit alpha isoform X1 [K02649]
  PIK3R3 (112868847): phosphoinositide-3-kinase regulatory subunit alpha/beta/delta [K02649]
  RIPK1 (112853514): receptor-interacting serine/threonine-protein kinase 1 [K02861; EC 2.7.11.1]
  TNF (112853630): tumor necrosis factor [K03156]
  TNFRSF1A (112867910): tumor necrosis factor receptor superfamily member 1A [K03158]
  TRAF1 (112849250): TNF receptor-associated factor 1 [K03172]
  TRAF2 (112860577): TNF receptor-associated factor 2 [K03173; EC 2.3.2.27]
  TRAF3 (112855336): TNF receptor-associated factor 3 isoform X1 [K03174]
  MAP2K1 (112855545): dual specificity mitogen-activated protein kinase kinase 1 [K04368; EC 2.7.12.2]
  MAPK3 (112856394): mitogen-activated protein kinase 3 [K04371; EC 2.7.11.24]
  MAPK1 (112870302): mitogen-activated protein kinase 1 [K04371; EC 2.7.11.24]
  ATF4 (112863930): cyclic AMP-dependent transcription factor ATF-4 [K04374]
  FOS (112854981): proto-oncogene c-Fos [K04379]
  FAS (112851504): tumor necrosis factor receptor superfamily member 6 [K04390]
  CASP7 (112854461): caspase-7 isoform X1 [K04397; EC 3.4.22.60]
  CASP8 (112871959): caspase-8 [K04398; EC 3.4.22.61]
  CASP10 (112872042): caspase-10 [K04400; EC 3.4.22.63]
  TAB1 (112863443): LOW QUALITY PROTEIN: TGF-beta-activated kinase 1 and MAP3K7-binding protein 1 [K04403]
  TAB2 (112862397): TGF-beta-activated kinase 1 and MAP3K7-binding protein 2 [K04404]
  MAP3K8 (112867639): mitogen-activated protein kinase kinase kinase 8 [K04415; EC 2.7.11.25]
  MAP3K5 (112862885): mitogen-activated protein kinase kinase kinase 5 [K04426; EC 2.7.11.25]
  MAP3K7 (112861992): mitogen-activated protein kinase kinase kinase 7 isoform X1 [K04427; EC 2.7.11.25]
  MAP2K4 (112857039): dual specificity mitogen-activated protein kinase kinase 4 [K04430; EC 2.7.12.2]
  MAP2K3 (112857077): dual specificity mitogen-activated protein kinase kinase 3 [K04432; EC 2.7.12.2]
  MAP2K6 (112864599): dual specificity mitogen-activated protein kinase kinase 6 [K04433; EC 2.7.12.2]
  MAPK8 (112854846): mitogen-activated protein kinase 8 isoform X1 [K04440; EC 2.7.11.24]
  MAPK10 (112859092): mitogen-activated protein kinase 10 isoform X1 [K04440; EC 2.7.11.24]
  MAPK9 (112861322): mitogen-activated protein kinase 9 isoform X1 [K04440; EC 2.7.11.24]
  MAPK13 (112862836): mitogen-activated protein kinase 13 [K04441; EC 2.7.11.24]
  MAPK14 (112862837): mitogen-activated protein kinase 14 [K04441; EC 2.7.11.24]
  MAPK12 (112863384): mitogen-activated protein kinase 12 [K04441; EC 2.7.11.24]
  RPS6KA5 (112855001): ribosomal protein S6 kinase alpha-5 isoform X1 [K04445; EC 2.7.11.1]
  JUN (112872218): transcription factor AP-1 [K04448]
  ATF2 (112848765): cyclic AMP-dependent transcription factor ATF-2 isoform X1 [K04450]
  AKT2 (112851313): RAC-beta serine/threonine-protein kinase [K04456; EC 2.7.11.1]
  AKT3 (112863208): RAC-gamma serine/threonine-protein kinase [K04456; EC 2.7.11.1]
  MAP3K14 (112854134): mitogen-activated protein kinase kinase kinase 14 [K04466; EC 2.7.11.25]
  CHUK (112854253): inhibitor of nuclear factor kappa-B kinase subunit alpha [K04467; EC 2.7.11.10]
  IL1B (112864068): interleukin-1 beta [K04519]
  CFLAR (112867877): CASP8 and FADD-like apoptosis regulator [K04724]
  XIAP (112870596): E3 ubiquitin-protein ligase XIAP [K04725; EC 2.3.2.27]
  NFKBIA (112855073): NF-kappa-B inhibitor alpha [K04734]
  RELA (112851941): transcription factor p65 [K04735]
  TNFRSF1B (112861663): tumor necrosis factor receptor superfamily member 1B [K05141]
  IL18R1 (112868817): interleukin-18 receptor 1 [K05173]
  IL6 (112866659): interleukin-6 [K05405]
  IFNB1 (112849621): interferon beta [K05415]
  LIF (112870416): leukemia inhibitory factor [K05419]
  CSF2 (112861409): granulocyte-macrophage colony-stimulating factor [K05427]
  IL15 (112858476): interleukin-15 [K05433]
  VEGFC (112869936): vascular endothelial growth factor C [K05449]
  VEGFD (112871693): vascular endothelial growth factor D [K05449]
  CSF1 (112871949): macrophage colony-stimulating factor 1 isoform X1 [K05453]
  LTA (112853730): lymphotoxin-alpha [K05468]
  112858315: growth-regulated alpha protein-like [K05505]
  CX3CL1 (112857291): fractalkine [K05508]
  112855235: E3 ubiquitin-protein ligase Itchy [K05632; EC 2.3.2.26]
  ITCH (112869526): E3 ubiquitin-protein ligase Itchy [K05632; EC 2.3.2.26]
  CREB1 (112848555): cyclic AMP-responsive element-binding protein 1 isoform X1 [K05870]
  JAG1 (112869589): protein jagged-1 [K06052]
  ADAM17 (112864061): disintegrin and metalloproteinase domain-containing protein 17 [K06059; EC 3.4.24.86]
  ICAM1 (112852260): intercellular adhesion molecule 1 [K06490]
  SELE (112863106): E-selectin [K06494]
  VCAM1 (112848408): vascular cell adhesion protein 1 isoform X1 [K06527]
  IKBKB (112858003): inhibitor of nuclear factor kappa-B kinase subunit beta [K07209; EC 2.7.11.10]
  IKBKG (112871176): NF-kappa-B essential modulator isoform X1 [K07210]
  MMP14 (112855695): matrix metalloproteinase-14 [K07763; EC 3.4.24.80]
  CYLD (112857304): ubiquitin carboxyl-terminal hydrolase CYLD [K08601; EC 3.4.19.12]
  RIPK3 (112856348): receptor-interacting serine/threonine-protein kinase 3 [K08847; EC 2.7.11.1]
  CREB5 (112866756): cyclic AMP-responsive element-binding protein 5 [K09047]
  CREB3L4 (112851773): cyclic AMP-responsive element-binding protein 3-like protein 4 isoform X1 [K09048]
  CREB3L3 (112852536): cyclic AMP-responsive element-binding protein 3-like protein 3 isoform X1 [K09048]
  CREB3L1 (112865439): cyclic AMP-responsive element-binding protein 3-like protein 1 [K09048]
  CREB3L2 (112866754): cyclic AMP-responsive element-binding protein 3-like protein 2 [K09048]
  CREB3 (112871786): LOW QUALITY PROTEIN: cyclic AMP-responsive element-binding protein 3 [K09048]
  ATF6B (112853637): cyclic AMP-dependent transcription factor ATF-6 beta isoform X1 [K09049]
  IRF1 (112861560): interferon regulatory factor 1 isoform X1 [K09444]
  BAG4 (112858397): BCL2-associated athanogene 4 [K09558]
  TRAF5 (112857763): TNF receptor-associated factor 5 isoform X1 [K09849]
  NOD2 (112857305): nucleotide-binding oligomerization domain-containing protein 2 [K10165]
  TNFAIP3 (112862294): tumor necrosis factor alpha-induced protein 3 [K11859; EC 3.4.19.12]
  PTGS2 (112857635): prostaglandin-endoperoxide synthase 2 [K11987; EC 1.14.99.1]
  CCL5 (112852789): C-C motif chemokine 5 [K12499]
  CXCL10 (112858437): C-X-C motif chemokine 10 [K12671]
  TAB3 (112871536): TAK1-binding protein 3 [K12793]
  112852822: C-C motif chemokine 2 [K14624]
  CCL20 (112848587): C-C motif chemokine 20 isoform X1 [K14625]
  PGAM5 (112855085): serine/threonine-protein phosphatase PGAM5 [K15637; EC 3.1.3.16]
  112865900: baculoviral IAP repeat-containing protein 3-like [K16060]
  BIRC2 (112865907): baculoviral IAP repeat-containing protein 2 [K16060]
  EDN1 (112853681): endothelin-1 [K16366]
  DNM1L (112867631): dynamin-1-like protein isoform X1 [K17065; EC 3.6.5.5]
  DAB2IP (112850714): disabled homolog 2-interacting protein [K19901]
  FRMD8 (112852098): FERM domain-containing protein 8 [K23972]
